Oxidative Phosphorylation in Methanobacterium lacus
Subsystem of KBase model GCF_000191585.1, a genome-scale metabolic model of Methanobacterium lacus. It holds 5 reactions and 6 genes.
The model file names no subsystems; reactions are grouped by the subsystem or pathway that their identifiers have in BiGG, VMH, KEGG or MetaCyc, so a group may be only a fragment of its pathway.

reaction | equation | compartment | EC | gene rule | PMID
rxn10126_c0: succinate dehyrdogenase | FADH2 + Ubiquinone-8 => FAD + H+ + Ubiquinol-8 | cytosol | - | METBO_RS10445 and METBO_RS10450 and tfrA [METBO_RS00210] and tfrB [METBO_RS03380] | -
rxn08971_c0: NADH dehydrogenase (menaquinone-8 & 0 protons) | NADH + H+ + Menaquinone 8 => NAD + Menaquinol 8 | cytosol | 1.6.5.3 | METBO_RS09135 | -
rxn08976_c0: quinone reductase | NADH + H+ + 2-Demethylmenaquinone 8 => NAD + 2-Demethylmenaquinol 8 | cytosol | 1.6.5.2, 1.6.5.3 | METBO_RS09135 | -
rxn08792_c0: lactate oxidation | L-Lactate + Ubiquinone-8 => Pyruvate + Ubiquinol-8 | cytosol | 1.1.2.3 | METBO_RS10435 | -
rxn08793_c0: L-Lactate dehydrogenase (menaquinone) | L-Lactate + Menaquinone 8 => Pyruvate + Menaquinol 8 | cytosol | 1.1.2.3 | METBO_RS10435 | -

Genes: METBO_RS10445, METBO_RS10450, tfrA, tfrB, METBO_RS09135, METBO_RS10435